Angel2
Organism: Rattus norvegicus (translated from human by orthology)
Evidence: text mining, prediction, high-throughput screens or automatic expansion of pathway diagrams; not curated as such by hand
Identifier: A0A8I5ZZF9

Text-mined or predicted regulation:
Transcription factors without a cited paper, each regulates transcription of Angel2: A0A8I5ZMQ8, E2f4, Ets1, Foxp1 [PAZAR, DoRothEA confidence D]; Nrf1, Yy1 [ENCODE-proximal]; Zfx [ReMap, DoRothEA confidence D]